# Lysine degradation - Rathayibacter sp. VKM Ac-2759
KEGG pathway rath00310
Organism: Rathayibacter sp. VKM Ac-2759 (Prokaryotes > Bacteria > Actinomycetota > Rathayibacter)
The steps and any description are KEGG's general ones. This genome's genes are matched to them by orthology.
Only part of this genome's gene assignments is listed here.
Class: Metabolism > Amino acid metabolism

[Reactions]
- 5-Aminopentanoate <=> 5-Oxopentanoate. 5-Aminopentanoate + 2-Oxoglutarate <=> 5-Oxopentanoate + L-Glutamate (R02274, EC 2.6.1.48). Catalysed by 4-aminobutyrate aminotransferase / (S)-3-amino-2-methylpropionate transaminase / 5-aminovalerate transaminase: gabT (GSU68_11110), gabT (GSU68_11125).
- Glutaryl-CoA => Crotonoyl-CoA. Glutaryl-CoA + Electron-transferring flavoprotein <=> Crotonoyl-CoA + Reduced electron-transferring flavoprotein + CO2 (R02488, EC 1.3.8.6). Catalysed by glutaryl-CoA dehydrogenase: GSU68_12115.
- Enzyme N6-(dihydrolipoyl)lysine => Enzyme N6-(lipoyl)lysine. Enzyme N6-(dihydrolipoyl)lysine + NAD+ <=> Enzyme N6-(lipoyl)lysine + NADH + H+ (R07618, EC 1.8.1.4). Catalysed by dihydrolipoyl dehydrogenase: lpdA (GSU68_00660), lpdA (GSU68_09235).
